Organism: Helicobacter mehlei. Proteins placed by automatic annotation (unreviewed entries).

Member: D-glycero-beta-D-manno-heptose-7-phosphate kinase (EC 2.7.1.167); D-glycero-beta-D-manno-heptose 1-phosphate adenylyltransferase (EC 2.7.7.70). Genes: rfaE1 (FNE76_04170, A0A553UX46)
  D-glycero-beta-D-manno-heptose 7-phosphate + ATP = D-glycero-beta-D-manno-heptose 1,7-bisphosphate + ADP + H(+) [RHEA:27473]
  D-glycero-beta-D-manno-heptose 1-phosphate + ATP + H(+) = ADP-D-glycero-beta-D-manno-heptose + diphosphate [RHEA:27465]
Member: lipid IVA 3-deoxy-D-manno-octulosonic acid transferase (EC 2.4.99.12). Genes: FNE76_05305 (A0A553USD2)
  lipid IVA (E. coli) + CMP-3-deoxy-beta-D-manno-octulosonate = alpha-Kdo-(2->6)-lipid IVA (E. coli) + CMP + H(+) [RHEA:28066]

Pathway: LPS core biosynthesis (bacterial outer membrane biogenesis) in Helicobacter mehlei.
